MapMan bin: Polyamine metabolism > putrescine biosynthesis
Species: Prasinoderma coloniale
Database: MapMan bin assignment (PLAZA 5.0)
Identifier: 8.1
Parent bin: Polyamine metabolism
Child terms with annotated genes: Polyamine metabolism > putrescine biosynthesis > plastidial/nuclear pathway (3); Polyamine metabolism > putrescine biosynthesis > cytosolic pathway (1)

Polyamine metabolism > putrescine biosynthesis > plastidial/nuclear pathway (3):
PRCOL_00005028 PRCOL_00003112 PRCOL_00001631

Polyamine metabolism > putrescine biosynthesis > cytosolic pathway (1):
PRCOL_00001954
